Organism: Dialister massiliensis Marseille-P5638, genome GCF_900343095.1 (Negativicutes); 10 of 15 orthologous groups of one pathway present.

- AccB, Biotin carboxyl carrier protein (COG0511): DHT67_RS07440 (WP_108850452.1, 140 aa), DHT67_RS09585 (WP_108850735.1, 140 aa)
- FabD, Malonyl CoA-acyl carrier protein transacylase (COG0331; EC 2.3.1.39): DHT67_RS02400 (WP_108849823.1, 312 aa)
  holo-[ACP] + malonyl-CoA = malonyl-[ACP] + CoA
- FabH, 3-oxoacyl-[acyl-carrier-protein] synthase III (COG0332; EC 2.3.1.41;EC 2.3.1.180): DHT67_RS02405 (WP_108849824.1, 330 aa)
  a fatty acyl-[ACP] + malonyl-[ACP] + H(+) = a 3-oxoacyl-[ACP] + holo-[ACP] + CO2; malonyl-[ACP] + acetyl-CoA + H(+) = 3-oxobutanoyl-[ACP] + CO2 + CoA
- FabG, 3-oxoacyl-[acyl-carrier-protein] reductase (COG1028; EC 1.1.1.100): DHT67_RS02395 (WP_022382657.1, 247 aa), DHT67_RS04200 (WP_022381503.1, 241 aa)
  a (3R)-hydroxyacyl-[ACP] + NADP(+) = a 3-oxoacyl-[ACP] + NADPH + H(+)
- FabA, 3-hydroxymyristoyl/3-hydroxydecanoyl-[acyl carrier protein] dehydratase (COG0764; EC 4.2.1.59): DHT67_RS08180 (WP_108850554.1, 155 aa)
  a (3R)-hydroxyacyl-[ACP] = a (2E)-enoyl-[ACP] + H2O
- FabB, 3-oxoacyl-[acyl-carrier-protein] synthase (COG0304; EC 2.3.1.41): DHT67_RS02385 (WP_108849822.1, 415 aa)
  a fatty acyl-[ACP] + malonyl-[ACP] + H(+) = a 3-oxoacyl-[ACP] + holo-[ACP] + CO2
- PaaJ, Acetyl-CoA acetyltransferase (COG0183; EC 2.3.1.9): DHT67_RS03290 (WP_022382847.1, 384 aa)
  2 acetyl-CoA = acetoacetyl-CoA + CoA
- CaiD, Enoyl-CoA hydratase/carnithine racemase (COG1024; EC 4.2.1.17;EC 4.2.1.149): DHT67_RS08735 (WP_022381996.1, 265 aa)
  (1) a 4-saturated-(3S)-3-hydroxyacyl-CoA = a (3E)-enoyl-CoA + H2O. (2) a (3S)-3-hydroxyacyl-CoA = a (2E)-enoyl-CoA + H2O; (R)-carnitinyl-CoA = crotonobetainyl-CoA + H2O
- CaiA, Acyl-CoA dehydrogenase (COG1960; EC 1.3.99.-): DHT67_RS01925 (WP_108849783.1, 378 aa)
- AcpP, Acyl carrier protein (COG0236): DHT67_RS02390 (WP_008858827.1, 77 aa)
Not found in this genome: AccA (COG0825), AccC (COG0439), AccD (COG0777), FabI (COG0623), FadB (COG1250)

Pathway or system: Fatty acids biosynthesis.
